Pathway: Glycosaminoglycan biosynthesis - chondroitin sulfate / dermatan sulfate - Cyanistes caeruleus (blue tit)
KEGG pathway ccae00532
Organism: Cyanistes caeruleus (blue tit) (Eukaryotes > Animals > Birds > Passeriformes)
The steps and any description are KEGG's general ones. This genome's genes are matched to them by orthology.
Class: Metabolism > Glycan biosynthesis and metabolism

Glycosaminoglycan biosynthesis, chondroitin sulfate backbone (module M00058, complete in this genome):
1. (Gal)2 (GlcA)1 (Xyl)1 (Ser)1 => (Gal)2 (GalNAc)1 (GlcA)1 (Xyl)1 (Ser)1. UDP-N-acetyl-D-galactosamine + G00157 <=> UDP + G00158 (R05929, EC 2.4.1.174). Catalysed by chondroitin sulfate N-acetylgalactosaminyltransferase 1/2: CSGALNACT2 (111931022), CSGALNACT1 (111944213).
2. (Gal)2 (GalNAc)1 (GlcA)1 (Xyl)1 (Ser)1 => (Gal)2 (GalNAc)1 (GlcA)2 (Xyl)1 (Ser)1. UDP-D-glucuronate + G00158 <=> UDP + G00159 (R05931, EC 2.4.1.226). Catalysed by chondroitin polymerizing factor: CHPF (111922517); chondroitin polymerizing factor 2: CHPF2 (111942574); chondroitin sulfate synthase: CHSY1 (111933994), CHSY3 (111941742).
3. (Gal)2 (GalNAc)1 (GlcA)2 (Xyl)1 (Ser)1 => (Gal)2 (GalNAc)2 (GlcA)2 (Xyl)1 (Ser)1. UDP-N-acetyl-D-galactosamine + G00159 <=> UDP + G00160 (R05932, EC 2.4.1.175). Catalysed by chondroitin polymerizing factor: CHPF; chondroitin sulfate synthase: CHSY1, CHSY3.

Glycosaminoglycan biosynthesis, linkage tetrasaccharide (module M00057, partly present):
1. [Protein]-L-serine => (Xyl)1 (Ser)1. UDP-D-xylose + [Protein]-L-serine <=> UDP + G00154 (R05925, EC 2.4.2.26). Catalysed by protein xylosyltransferase: XYLT1 (111936262), XYLT2 (111937345).
2. (Xyl)1 (Ser)1 => (Gal)1 (Xyl)1 (Ser)1. UDP-D-galactose + G00154 <=> UDP + G00155 (R05926, EC 2.4.1.133). Catalysed by xylosylprotein 4-beta-galactosyltransferase: B4GALT7 (111935384), 111944046.
3. (Gal)1 (Xyl)1 (Ser)1 => (Gal)2 (Xyl)1 (Ser)1. UDP-D-galactose + G00155 <=> UDP + G00156 (R05927, EC 2.4.1.134). Catalysed by galactosylxylosylprotein 3-beta-galactosyltransferase: B3GALT6 (111938482).
4. (Gal)2 (Xyl)1 (Ser)1 => (Gal)2 (GlcA)1 (Xyl)1 (Ser)1. Reaction R05928. No gene is listed for this step.

Further reactions:
- Chondroitin <=> Dermatan (R04104, EC 5.1.3.19). Catalysed by chondroitin-glucuronate 5-epimerase: DSE (111927170), DSEL (111925009).

Other genes on the map:
- CHST11 (111935932): carbohydrate sulfotransferase 11 [K01017; EC 2.8.2.5]
- CHST12 (111936090): carbohydrate sulfotransferase 12 [K04742; EC 2.8.2.5]
- CHST13 (111935063): carbohydrate sulfotransferase 13 [K07779; EC 2.8.2.5]
- CHST3 (111931483): carbohydrate sulfotransferase 3 [K01020; EC 2.8.2.17]
- CHST15 (111931391): carbohydrate sulfotransferase 15 isoform X1 [K08106; EC 2.8.2.33]
- UST (111926822): uronyl 2-sulfotransferase [K03193; EC 2.8.2.-]
- CHST14 (111930367): carbohydrate sulfotransferase 14 [K08105; EC 2.8.2.35]

Modules complete in this genome:
- Glycosaminoglycan biosynthesis, chondroitin sulfate backbone (M00058)
